# Taurine and hypotaurine metabolism - Serinicoccus hydrothermalis
KEGG pathway serj00430
Organism: Serinicoccus hydrothermalis (Prokaryotes > Bacteria > Actinomycetota > Serinicoccus)
Projected from a reference pathway through KEGG orthologs, so not all of it need apply to this organism.
Class: Metabolism > Metabolism of other amino acids

[Phosphate acetyltransferase-acetate kinase pathway, acetyl-CoA => acetate (module M00579, complete in this genome)]
Step 1: Acetyl-CoA <=> Acetyl phosphate. Acetyl-CoA + Orthophosphate <=> CoA + Acetyl phosphate (R00230, EC 2.3.1.8). Catalysed by phosphate acetyltransferase: SGUI_0468.
Step 2: Acetyl phosphate <=> Acetate. ATP + Acetate <=> ADP + Acetyl phosphate (R00315, EC 2.7.2.1). Catalysed by acetate kinase: SGUI_0469.

[Further reactions]
* 2-Oxoglutarate + Taurine => L-Glutamate + Sulfoacetaldehyde. Taurine + 2-Oxoglutarate <=> Sulfoacetaldehyde + L-Glutamate (R01684, EC 2.6.1.55). Catalysed by taurine---2-oxoglutarate transaminase: SGUI_2484.
* L-Glutamate => 2-Oxoglutarate. L-Glutamate + NAD+ + H2O <=> 2-Oxoglutarate + Ammonia + NADH + H+ (R00243, EC 1.4.1.2). Catalysed by glutamate dehydrogenase: SGUI_1001.
* Taurine => 5-L-Glutamyl-taurine. (5-L-Glutamyl)-peptide + Taurine <=> Peptide + 5-L-Glutamyl-taurine (R01687, EC 2.3.2.2). Catalysed by gamma-glutamyltranspeptidase / glutathione hydrolase: SGUI_1243, SGUI_1401.
* L-Alanine <=> Pyruvate. L-Alanine + NAD+ + H2O <=> Pyruvate + Ammonia + NADH + H+ (R00396, EC 1.4.1.1). Catalysed by alanine dehydrogenase: SGUI_2125.

[Modules complete in this genome]
* Phosphate acetyltransferase-acetate kinase pathway, acetyl-CoA => acetate (M00579)
